Cell division > cell cycle organisation > sister chromatid separation > cohesin regulator complex > mitotic-specific Kleisin-type component SCC1
Manihot esculenta, MapMan bin assignment (MapMan store resource 540)

Identifier: 13.2.5.1.3
Parent bin: Cell division > cell cycle organisation > sister chromatid separation > cohesin regulator complex

Genes assigned to this bin (4):
- LOC110601510 (sister chromatid cohesion 1 protein 2)
- LOC110610907 (sister chromatid cohesion 1 protein 3)
- LOC110628258 (sister chromatid cohesion 1 protein 4)
- manes.s013200
